Organism: Amycolatopsis jiangsuensis. Proteins placed by automatic annotation (unreviewed entries).

Sub-pathway: L-kynurenine from L-tryptophan
Step 1 of 2: tryptophan 2,3-dioxygenase (EC 1.13.11.11). Genes: kynA (BJY18_006883, A0A840J7M7)
  L-tryptophan + O2 = N-formyl-L-kynurenine [RHEA:24536]

Pathway: L-tryptophan degradation via kynurenine pathway (amino-acid degradation) in Amycolatopsis jiangsuensis.
